Purine nucleoside salvage in Dasyornis broadbenti

Class: Purine metabolism. Proteins placed by automatic annotation (unreviewed entries).

Member: purine-nucleoside phosphorylase (EC 2.4.2.1). Genes: Pnp_1 (DASBRO_R11406, A0A7K6I5L7)
  inosine + phosphate = alpha-D-ribose 1-phosphate + hypoxanthine [RHEA:27646]
  guanosine + phosphate = alpha-D-ribose 1-phosphate + guanine [RHEA:13233]
  2'-deoxyguanosine + phosphate = 2-deoxy-alpha-D-ribose 1-phosphate + guanine [RHEA:27738]
  2'-deoxyinosine + phosphate = 2-deoxy-alpha-D-ribose 1-phosphate + hypoxanthine [RHEA:27750]
